Organism: Weissella cibaria. Proteins placed by automatic annotation (unreviewed entries).

Sub-pathway: UDP-N-acetyl-alpha-D-glucosamine from N-acetyl-alpha-D-glucosamine 1-phosphate
Step 1 of 1: UDP-N-acetylglucosamine diphosphorylase (EC 2.7.7.23); glucosamine-1-phosphate N-acetyltransferase (EC 2.3.1.157). Genes: glmU (QX99_00572, A0A0D1LP34)
  N-acetyl-alpha-D-glucosamine 1-phosphate + UTP + H(+) = UDP-N-acetyl-alpha-D-glucosamine + diphosphate [RHEA:13509]
  alpha-D-glucosamine 1-phosphate + acetyl-CoA = N-acetyl-alpha-D-glucosamine 1-phosphate + CoA + H(+) [RHEA:13725]

Pathway: UDP-N-acetyl-alpha-D-glucosamine biosynthesis (nucleotide-sugar biosynthesis) in Weissella cibaria.
